# Ubiquinone and other terpenoid-quinone biosynthesis - Corynebacterium xerosis
KEGG pathway cxe00130
Organism: Corynebacterium xerosis (Prokaryotes > Bacteria > Actinomycetota > Corynebacterium)
The steps and any description are KEGG's general ones. This genome's genes are matched to them by orthology.
Class: Metabolism > Metabolism of cofactors and vitamins

Ubiquinone (UQ), also called coenzyme Q, and plastoquinone (PQ) are electron carriers in oxidative phosphorylation and photosynthesis, respectively. The quinoid nucleus of ubiquinone is derived from the shikimate pathway; 4-hydroxybenzoate is directly formed from chorismate in bacteria, while it can be formed from either chorismate or tyrosine in yeast. The following biosynthesis of terpenoid moiety involves reactions of prenylation, decarboxylation, and three hydroxylations alternating with three methylations. The order of these reactions are somewhat different between bacteria and yeast. Phylloquinone (vitamin K1), menaquinone (vitamin K2), and tocopherol (vitamin E) are fat-soluble vitamins. Phylloquinone is a compound present in all photosynthetic plants serving as a cofactor for photosystem I-mediated electron transport. Menaquinone is an obligatory component of the electron-transfer pathway in bacteria.

Menaquinone biosynthesis, chorismate (+ polyprenyl-PP) => menaquinol (module M00116, partly present):
Step 1: Chorismate <=> Isochorismate (R01717, EC 5.4.4.2). Catalysed by isochorismate synthase: FOB82_10245.
Step 2: Isochorismate => 2-Succinyl-5-enolpyruvyl-6-hydroxy-3-cyclohexene-1-carboxylate. Isochorismate + 2-Oxoglutarate <=> 2-Succinyl-5-enolpyruvyl-6-hydroxy-3-cyclohexene-1-carboxylate + CO2 (R08165, EC 2.2.1.9). Catalysed by 2-succinyl-5-enolpyruvyl-6-hydroxy-3-cyclohexene-1-carboxylate synthase: FOB82_07060.
Step 3: 2-Succinyl-5-enolpyruvyl-6-hydroxy-3-cyclohexene-1-carboxylate => (1R,6R)-6-Hydroxy-2-succinylcyclohexa-2,4-diene-1-carboxylate. Reaction R08166. No gene is listed for this step.
Step 4: (1R,6R)-6-Hydroxy-2-succinylcyclohexa-2,4-diene-1-carboxylate => 2-Succinylbenzoate. 2-Succinylbenzoate + H2O <=> (1R,6R)-6-Hydroxy-2-succinylcyclohexa-2,4-diene-1-carboxylate (R04031, EC 4.2.1.113). Catalysed by o-succinylbenzoate synthase: FOB82_07045.
Step 5: 2-Succinylbenzoate => 2-Succinylbenzoyl-CoA. ATP + 2-Succinylbenzoate + CoA <=> AMP + Diphosphate + 2-Succinylbenzoyl-CoA (R04030, EC 6.2.1.26). Catalysed by o-succinylbenzoate---CoA ligase: FOB82_07030.
Step 6: 2-Succinylbenzoyl-CoA <=> 1,4-Dihydroxy-2-naphthoyl-CoA. 2-Succinylbenzoyl-CoA <=> 1,4-Dihydroxy-2-naphthoyl-CoA + H2O (R07263, EC 4.1.3.36). Catalysed by naphthoate synthase: FOB82_07040.
Step 7: 1,4-Dihydroxy-2-naphthoyl-CoA => 1,4-Dihydroxy-2-naphthoate. 1,4-Dihydroxy-2-naphthoyl-CoA + H2O <=> 1,4-Dihydroxy-2-naphthoate + CoA (R07262, EC 3.1.2.28). Catalysed by 1,4-dihydroxy-2-naphthoyl-CoA hydrolase: FOB82_12695.
Step 8: 1,4-Dihydroxy-2-naphthoate + all-trans-Polyprenyl diphosphate => Demethylmenaquinol. all-trans-Polyprenyl diphosphate + 1,4-Dihydroxy-2-naphthoate <=> Demethylmenaquinol + Diphosphate + CO2 (R10757, EC 2.5.1.74). Catalysed by 1,4-dihydroxy-2-naphthoate polyprenyltransferase: FOB82_07025.
Step 9: Demethylmenaquinol => Menaquinol. Demethylmenaquinol + S-Adenosyl-L-methionine <=> Menaquinol + S-Adenosyl-L-homocysteine (R09736, EC 2.1.1.163). Catalysed by demethylmenaquinone methyltransferase / 2-methoxy-6-polyprenyl-1,4-benzoquinol methylase: FOB82_07075.

Further reactions:
* 2-Methoxy-6-all-trans-polyprenyl-1,4-benzoquinol => 5-Methoxy-2-methyl-3-(all-trans-polyprenyl)benzene-1,4-diol. S-Adenosyl-L-methionine + 2-Methoxy-6-all-trans-polyprenyl-1,4-benzoquinol <=> S-Adenosyl-L-homocysteine + 5-Methoxy-2-methyl-3-(all-trans-polyprenyl)benzene-1,4-diol (R09737, EC 2.1.1.201). Catalysed by demethylmenaquinone methyltransferase / 2-methoxy-6-polyprenyl-1,4-benzoquinol methylase: FOB82_07075.
* 2-Polyprenyl-6-methoxy-1,4-benzoquinone + S-Adenosyl-L-methionine <=> 2-Polyprenyl-3-methyl-6-methoxy-1,4-benzoquinone + S-Adenosyl-L-homocysteine (R08774). Catalysed by demethylmenaquinone methyltransferase / 2-methoxy-6-polyprenyl-1,4-benzoquinol methylase: FOB82_07075.

Compounds on the reference map, across all species:
L-Tyrosine; 4-Hydroxybenzoate; p-Coumaroyl-CoA; Chorismate; Geranyl diphosphate; Geranylgeranyl diphosphate; Ubiquinol; Ubiquinone; trans-Cinnamate; Homogentisate; 4-Coumarate; Menaquinone; Isochorismate; 3-(4-Hydroxyphenyl)pyruvate; Phylloquinone; alpha-Tocopherol; gamma-Tocopherol; 2-Succinylbenzoate; 4-Hydroxybenzoyl-CoA; 2-Succinylbenzoyl-CoA; Phylloquinol; 1,4-Dihydroxy-2-naphthoate; (R)-3-(4-Hydroxyphenyl)lactate; 4-(beta-D-Glucosyloxy)benzoate; all-trans-Nonaprenyl diphosphate; Phytyl diphosphate; 2-Polyprenylphenol; (1R,6R)-6-Hydroxy-2-succinylcyclohexa-2,4-diene-1-carboxylate; Menaquinol; all-trans-Polyprenyl diphosphate; 4-Hydroxy-3-polyprenylbenzoate; Vitamin K1 epoxide; Spirodilactone; Geranylhydroquinone; 2-Phytyl-1,4-naphthoquinone; delta-Tocopherol; beta-Tocopherol; alpha-Tocotrienol; beta-Tocotrienol; gamma-Tocotrienol; delta-Tocotrienol; 1,4-Dihydroxy-2-naphthoyl-CoA; 2-Methyl-6-phytylquinol; 2,3-Dimethyl-5-phytylquinol; 2-Succinyl-5-enolpyruvyl-6-hydroxy-3-cyclohexene-1-carboxylate; Plastoquinol-9; Futalosine; Dehypoxanthine futalosine; Cyclic dehypoxanthine futalosine; 1,4-Dihydroxy-6-naphthoate; Shikonin; 2-Polyprenyl-6-hydroxyphenol; 2-Polyprenyl-6-methoxyphenol; 3,4-Dihydroxy-5-polyprenylbenzoate; 3-Methoxy-4-hydroxy-5-polyprenylbenzoate; 2-Polyprenyl-3-methyl-6-methoxy-1,4-benzoquinone; 2-Polyprenyl-3-methyl-5-hydroxy-6-methoxy-1,4-benzoquinone; 2-Methyl-6-solanyl-1,4-benzoquinol; Geranyl-hydroxybenzoate; 3''-Hydroxy-geranylhydroquinone; Deoxyshikonin; Dihydroechinofuran; Dihydroshikonofuran; Demethylmenaquinol; 2-Methoxy-6-all-trans-polyprenyl-1,4-benzoquinol; 5-Methoxy-2-methyl-3-(all-trans-polyprenyl)benzene-1,4-diol; 2,3-Epoxymenaquinone; 6-Geranylgeranyl-2-methylbenzene-1,4-diol; 6-Geranylgeranyl-2,3-dimethylbenzene-1,4-diol; 3-[(1-Carboxyvinyl)oxy]benzoate; 6-Amino-6-deoxyfutalosine; Demethylphylloquinol; 3-Demethylubiquinol; 2-Carboxy-1,4-naphthoquinone

Related pathways:
* Oxidative phosphorylation; Phenylalanine, tyrosine and tryptophan biosynthesis; Terpenoid backbone biosynthesis
